# Streptomycin biosynthesis - Rhodococcus triatomae
KEGG pathway rtm00521
Organism: Rhodococcus triatomae (Prokaryotes > Bacteria > Actinomycetota > Rhodococcus)
Projected from a reference pathway through KEGG orthologs, so not all of it need apply to this organism.
Class: Metabolism > Biosynthesis of other secondary metabolites

Streptomycin is an aminocyclitol-aminoglycoside antibiotic produced by Streptomyces griseus. Streptomycin consists of aminocyclitol (streptidine), 6-deoxyhexose (streptose), and N-methyl-L-glucosamine moieties, which are formed by independent biosynthetic pathways. All of the moieties are derived from D-glucose. The streptidine moiety is synthesized via myo-inositol, which is then oxidized at C-1 and transaminated to give scyllo-inosamine. After phosphorylation, the compound is transamidinated by arginine. The same procedure is repeated at the C-3 position. The streptose moiety is made from D-glucose via a dTDP-glucose pathway. The exact biosynthetic route for the N-methyl-L-glucosamine moiety is unknown, though the biosynthetic gene cluster have been proposed.

dTDP-L-Rha biosynthesis, Glc-1P => dTDP-L-Rha (module M00793, complete in this genome):
1. D-Glucose 1-phosphate => dTDP-glucose. dTTP + D-Glucose 1-phosphate <=> Diphosphate + dTDP-glucose (R02328, EC 2.7.7.24). Catalysed by glucose-1-phosphate thymidylyltransferase: rfbA (G4H71_08980).
2. dTDP-glucose => dTDP-4-oxo-6-deoxy-D-glucose. dTDP-glucose <=> dTDP-4-oxo-6-deoxy-D-glucose + H2O (R06513, EC 4.2.1.46). Catalysed by dTDP-glucose 4,6-dehydratase: rfbB (G4H71_08975).
3. dTDP-4-oxo-6-deoxy-D-glucose <=> dTDP-4-dehydro-beta-L-rhamnose (R06514, EC 5.1.3.13). Catalysed by dTDP-4-dehydrorhamnose 3,5-epimerase: G4H71_08985.
4. dTDP-4-dehydro-beta-L-rhamnose => dTDP-L-rhamnose. dTDP-L-rhamnose + NADP+ <=> dTDP-4-dehydro-beta-L-rhamnose + NADPH + H+ (R02777, EC 1.1.1.133). Catalysed by dTDP-4-dehydrorhamnose reductase: rfbD (G4H71_17720).

Further reactions:
  D-Glucose 1-phosphate <=> D-Glucose 6-phosphate (R08639, EC 5.4.2.2). Catalysed by phosphoglucomutase: G4H71_18285.
  D-Glucose 6-phosphate <=> 1D-myo-Inositol 3-phosphate (R07324, EC 5.5.1.4). Catalysed by myo-inositol-1-phosphate synthase: G4H71_10960.
  1D-myo-Inositol 3-phosphate => myo-Inositol. 1D-myo-Inositol 3-phosphate + H2O <=> myo-Inositol + Orthophosphate (R01187, EC 3.1.3.25). Catalysed by myo-inositol-1(or 4)-monophosphatase: G4H71_00535, G4H71_10915, G4H71_20050.
  D-Glucose => D-Glucose 6-phosphate. ATP + D-Glucose <=> ADP + D-Glucose 6-phosphate (R00299, EC 2.7.1.2). Catalysed by glucokinase: G4H71_00985, G4H71_12790.

Modules complete in this genome:
  dTDP-L-Rha biosynthesis, Glc-1P => dTDP-L-Rha (M00793)
